Organism: Paraburkholderia piptadeniae. Proteins placed by automatic annotation (unreviewed entries).

Sub-pathway: D-alanine from L-alanine
Step 1 of 1: alanine racemase (EC 5.1.1.1). Genes: dadX (BN2476_160008, A0A1N7RSI3), dadX (BN2476_320170, A0A1N7S5E8), dadX (BN2476_960088, A0A1N7STY1)
  L-alanine = D-alanine [RHEA:20249]

Pathway: D-alanine biosynthesis (amino-acid biosynthesis) in Paraburkholderia piptadeniae.
